Organism: Sphingobium lactosutens DS20. Proteins placed by automatic annotation (unreviewed entries).

Sub-pathway: D-glyceraldehyde 3-phosphate and beta-D-fructose 6-phosphate from D-ribose 5-phosphate and D-xylulose 5-phosphate (non-oxidative stage)
Step 2 of 3: transaldolase (EC 2.2.1.2). Genes: tal (RLDS_07835, T0HTF7)
  D-sedoheptulose 7-phosphate + D-glyceraldehyde 3-phosphate = D-erythrose 4-phosphate + beta-D-fructose 6-phosphate [RHEA:17053]

Sub-pathway: D-ribulose 5-phosphate from D-glucose 6-phosphate (oxidative stage)
Step 1 of 3: glucose-6-phosphate dehydrogenase (NADP(+)) (EC 1.1.1.49); glucose-6-phosphate dehydrogenase [NAD(P)(+)] (EC 1.1.1.363). Genes: zwf (RLDS_04310, T0HLE0)
  D-glucose 6-phosphate + NADP(+) = 6-phospho-D-glucono-1,5-lactone + NADPH + H(+) [RHEA:15841]
Step 2 of 3: 6-phosphogluconolactonase (EC 3.1.1.31). Genes: pgl (RLDS_08595, T0HIQ3)
  6-phospho-D-glucono-1,5-lactone + H2O = 6-phospho-D-gluconate + H(+) [RHEA:12556]

Pathway: pentose phosphate pathway (carbohydrate degradation) in Sphingobium lactosutens DS20.
